Proline biosynthesis in Suicoccus acidiformans ZY16052

Genome GCF_003546865.1 (Bacilli); 4 of 4 orthologous groups present.

- ProB, Glutamate 5-kinase (COG0263; EC 2.7.2.11): CL176_RS10645 (WP_118991257.1, 267 aa)
- ProA, Gamma-glutamyl phosphate reductase (COG0014; EC 1.2.1.41): CL176_RS10640 (WP_205528164.1, 417 aa)
- ProC, Pyrroline-5-carboxylate reductase (COG0345; EC 1.5.1.2): CL176_RS06030 (WP_162890853.1, 274 aa)
- OCDMu, Ornithine cyclodeaminase (COG2423; EC 4.3.1.12): CL176_RS04770 (WP_118990277.1, 336 aa)
